Organism: Skermanella aerolata. Proteins placed by automatic annotation (unreviewed entries).

Other members. Genes: shc (SAE02_34890, A0A512DS80)

Pathway: hopanoid biosynthesis (secondary metabolite biosynthesis) in Skermanella aerolata.
